EMBL GEMs Owenweeksia hongkongensis DSM 17368, a genome-scale metabolic model of Owenweeksia hongkongensis DSM 17368: subsystems with one or two reactions
The model file names no subsystems; reactions are grouped by the subsystem or pathway that their identifiers have in BiGG, VMH, KEGG or MetaCyc, so a group may be only a fragment of its pathway.

1. 2 succinyl 6 hydroxy 2 4 cyclohexadiene 1 carboxylate synthase, EC 2.2.1.9, 2.5.1.64, 4.1.1.71
   2-Oxoglutarate + H+ + Isochorismate -> 2-Succinyl-6-hydroxy-2,4-cyclohexadiene-1-carboxylate + CO2 + Pyruvate  (cytosol)
   Genes: WP_041627330.1
Subsystem: Ubiquinone and other terpenoid-quinone biosynthesis

1. 3-oxoadipyl-CoA thiolase, EC 2.3.1.174
   CoA + 3-Oxoadipyl-CoA -> Acetyl-CoA + Succinyl-CoA  (cytosol)
   Genes: WP_014202572.1
Subsystem: Benzoate degradation

1. 4-Aminobutyraldehyde:NAD+ oxidoreductase, EC 1.2.1.3
   4-Aminobutanal + H2O + NADP+ -> 4-Aminobutanoate + 2 H+ + NADPH  (cytosol)
   Genes: WP_014201959.1
Subsystem: Urea cycle and metabolism of amino groups

1. Acylphosphatase (2), EC 3.6.1.7
   Acetyl phosphate + H2O -> Acetate + H+ + Phosphate  (cytosol)
   Genes: WP_014202375.1
Subsystem: Pyruvate Met

1. Deoxycytidine kinase, EC 2.7.1.145, 2.7.1.213, 2.7.1.74
   ATP + Deoxycytidine -> ADP + DCMP + H+  (cytosol)
   Genes: WP_014203280.1
Subsystem: Nucleotides and nucleic acids

1. Adenylate kinase (d form)
   DAMP + DATP <-> 2 DADP  (cytosol)
   Genes: WP_014203843.1
2. Sulfate adenylyltransferase, EC 2.7.7.4
   ATP + H+ + Sulfate -> Adenosine 5'-phosphosulfate + Diphosphate  (cytosol)
   Genes: WP_014203596.1 and WP_014203597.1
Subsystem: Nucleotides

1. Phosphoribosylaminoimidazole carboxylase, EC 4.1.1.21
   5-amino-1-(5-phospho-D-ribosyl)imidazole + CO2 <-> 5-amino-1-(5-phospho-D-ribosyl)imidazole-4-carboxylate + H+  (cytosol)
   Genes: WP_014202153.1 and WP_083828036.1
Subsystem: IMP Biosynthesis

1. Allantoin transport in via proton symport
   Allantoin [extracellular space] + H+ [extracellular space] <-> Allantoin [cytosol] + H+ [cytosol]
2. Deoxyadenosine kinase, EC 2.7.1.76
   ATP + Deoxyadenosine -> ADP + DAMP + H+  (cytosol)
   Genes: WP_014203280.1
Subsystem: Purine metabolism

1. Anthranilate synthase 2, EC 4.1.3.27
   Chorismate + Ammonium -> Anthranilate + H+ + H2O + Pyruvate  (cytosol)
   Genes: WP_014203409.1 and WP_014203410.1
Subsystem: Phenylalanine, tyrosine and tryptophan biosynthesis

1. Arginase, EC 3.5.3.1
   L-Arginine + H2O -> Ornithine + Urea  (cytosol)
   Genes: WP_014201084.1
Subsystem: Urea cycle/amino group metabolism

1. CHOLINE-SULFATASE-RXN, EC 3.1.6.6
   H2O + Choline sulfate -> Choline + H+ + Sulfate  (cytosol)
   Genes: WP_014202778.1
Subsystem: Alternate Carbon and Nitrogen source, Amines and Polyamines Metabolism

1. Menauinol oxidase  72 protons
   4 H+ [cytosol] + 0.5 O2 [cytosol] + Menaquinol 7 [cytosol] -> H2O [cytosol] + 4 H+ [extracellular space] + Menaquinone 7 [cytosol]
2. NADH dehydrogenase  Menaquinone 7  no proton
   H+ + NADH + Menaquinone 7 -> NAD+ + Menaquinol 7  (cytosol)
   Genes: WP_014201132.1
Subsystem: Membrane bioenergetics

1. D amino acid oxidase, EC 1.4.3.3
   D-Alanine + H2O + O2 -> Hydrogen peroxide + Ammonium + Pyruvate  (cytosol)
   Genes: WP_014203106.1
Subsystem: Other Amino Acid Metabolism

1. DCMP deaminase, EC 3.5.4.12
   DCMP + H+ + H2O <-> DUMP + Ammonium  (cytosol)
   Genes: WP_014203008.1
2. Pyruvate kinase(5), EC 2.7.1.40
   H+ + IDP + Phosphoenolpyruvate -> ITP + Pyruvate  (cytosol)
   Genes: WP_014202674.1
Subsystem: Pyrimidine metabolism

1. 2-dehydro-3-deoxy-D-gluconate transport via proton symport, reversible
   2-Dehydro-3-deoxy-D-gluconate [extracellular space] + H+ [extracellular space] <-> 2-Dehydro-3-deoxy-D-gluconate [cytosol] + H+ [cytosol]
Subsystem: Secondary transporters

1. Dihydroneopterin aldolase
   Dihydroneopterin -> Glycolaldehyde + 2 Amino 4 hydroxy 6 hydroxymethyl 7 8 dihydropteridine  (cytosol)
   Genes: WP_014202659.1
2. PABB, EC 2.6.1.85
   Chorismate + Ammonium -> 4-amino-4-deoxychorismate + H2O  (cytosol)
   Genes: WP_014202135.1
Subsystem: Folate biosynthesis

1. DHORD3, EC 1.3.3.1
   (S)-Dihydroorotate + Menaquinone 6 <-> Orotate + Menaquinol 6  (cytosol)
   Genes: WP_014201285.1
Subsystem: UTP/CTP de novo Synthesis

1. 1,2-Dihydroxy-1,2-dihydrophenylacetyl-CoA Hydratase/Isomerase/Ketothiolase complex
   CoA + 2 H2O + 1,2-Dihydroxy-1,2-dihydrophenylacetyl-CoA -> (3S)-3-Hydroxyadipyl-CoA + Acetyl-CoA + H+ + H2  (cytosol)
   Genes: WP_014202559.1 and WP_014202572.1 and WP_014202581.1
Subsystem: Phenylacetyl-CoA pathway

1. 6,7-dihydropteridine reductase, EC 1.5.1.34
   H+ + NADH + 6,7-Dihydrobiopterin -> NAD+ + Tetrahydrobiopterin  (cytosol)
   Genes: WP_014200713.1
Subsystem: Tetrahydrobiopterin

1. Decaprenyl synthase, EC 2.5.1.91
   Farnesyl diphosphate + 7 Isopentenyl diphosphate -> 7 Diphosphate + All trans Decaprenyl diphosphate  (cytosol)
   Genes: WP_014203085.1
2. Undecaprenyl-diphosphate synthase
   Isopentenyl diphosphate + All trans Decaprenyl diphosphate -> Diphosphate + Undecaprenyl diphosphate  (cytosol)
   Genes: WP_014203085.1
Subsystem: Polyprenyl Metabolism

1. Endoglucanase (beta-1,4 glc) (extracellular)
   124 H2O + Celluose (n=500 repeating units, beta-1,4 glc) -> 125 Cellulose (n=4 repeating units)  (extracellular space)
   Genes: WP_014202007.1
Subsystem: Cellulose Metabolism

1. Quinon:iron(III) oxidoreductase
   2 Fe3+ [extracellular space] + Ubiquinol [cytosol] -> 2 Fe2+ [extracellular space] + 2 H+ [extracellular space] + Ubiquinone [cytosol]
Subsystem: Energy Metabolism

1. FORAMD, EC 3.5.1.49
   H2O + Formamide -> Formate + Ammonium  (cytosol)
Subsystem: Carbohydrates and related molecules

1. FRDO, EC 1.18.1.2
   NADP+ + Reduced ferredoxin <-> H+ + NADPH + Oxidized ferredoxin  (cytosol)
   Genes: WP_014202294.1 and WP_014202296.1
Subsystem: Respiratory chain

1. Glycine-cleavage complex, EC 1.4.4.2
   Glycine + H+ + Lipoylprotein -> CO2 + S Aminomethyldihydrolipoylprotein  (cytosol)
Subsystem: Glycine, serine and threonine metabolism

1. Glycine cleavage complex, EC 2.1.2.10
   5,6,7,8-Tetrahydrofolate + S Aminomethyldihydrolipoylprotein -> 5,10-Methylenetetrahydrofolate + Ammonium + Dihydrolipolprotein  (cytosol)
   Genes: WP_014201385.1 or (WP_014201385.1 and WP_014202247.1)
Subsystem: One carbon pool by folate

1. D-Glyceraldehyde dehydrogenase, EC 1.2.1.3
   D-Glyceraldehyde + H2O + NAD+ -> (R)-Glycerate + 2 H+ + NADH  (cytosol)
   Genes: WP_014201959.1
Subsystem: Glycerolipid metabolism

1. Glycerate kinase, EC 2.7.1.31
   ATP + (R)-Glycerate -> 3-Phospho-D-glycerate + ADP + H+  (cytosol)
Subsystem: Glyoxylate Metabolism

1. Glutathione peridoxase, EC 1.11.1.9
   2 Reduced glutathione + Hydrogen peroxide -> Oxidized glutathione + 2 H2O  (cytosol)
   Genes: WP_014200825.1
Subsystem: Glutathione metabolism

1. Hydroxymethylglutaryl-CoA lyase, EC 4.1.3.4
   Hydroxymethylglutaryl CoA -> Acetoacetate + Acetyl-CoA  (cytosol)
   Genes: WP_052301166.1
Subsystem: Terpenoid backbone biosynthesis

1. B-ketoacyl synthetase (n-C18:1)
   Acetyl-CoA + 22 H+ + 8 Malonyl-CoA + 15 NADPH -> 8 CO2 + 9 CoA + 7 H2O + 15 NADP+ + Octadecenoate (n-C18:1)  (cytosol)
   Genes: WP_014201047.1 and WP_014202677.1
2. B-ketoacyl synthetase (n-C16:1)
   Acetyl-CoA + 19 H+ + 7 Malonyl-CoA + 13 NADPH -> 7 CO2 + 8 CoA + 6 H2O + Hexadecenoate (n-C16:1) + 13 NADP+  (cytosol)
   Genes: WP_014201047.1 and WP_014202677.1
Subsystem: Fatty acid synthesis

1. B-ketoacyl synthetase (palmitate, n-C16:0), EC 2.3.1.85
   Acetyl-CoA + 20 H+ + 7 Malonyl-CoA + 14 NADPH -> 7 CO2 + 8 CoA + 6 H2O + Hexadecanoate (n-C16:0) + 14 NADP+  (cytosol)
   Genes: WP_014201047.1 and WP_014202677.1
Subsystem: Fatty acid elongation

1. Mannose 1 phosphate guanylyltransferase, EC 2.7.7.13
   GTP + H+ + D-Mannose 1-phosphate -> GDP-D-mannose + Diphosphate  (cytosol)
   Genes: WP_014200517.1 or WP_014201749.1
2. L-rhamnose transport via proton symport
   H+ [extracellular space] + L-Rhamnose [extracellular space] -> H+ [cytosol] + L-Rhamnose [cytosol]
   Genes: WP_014202358.1
Subsystem: Fructose and mannose metabolism

1. Methylmalonate-semialdehyde dehydrogenase (propanol), EC 1.2.1.87
   CoA + NAD+ + Propanal <-> H+ + NADH + Propanoyl-CoA  (cytosol)
Subsystem: 1 2 Propanediol Catabolism

1. Ammomnium proton dissociation
   H+ + Ammonia <-> Ammonium  (cytosol)
   Genes: none (spontaneous)
Subsystem: Other

1. Nucleoside-triphosphatase (ATP), EC 3.6.4.9
   ATP + H2O -> ADP + H+ + Phosphate  (cytosol)
   Genes: WP_014201532.1 or WP_014201913.1 or WP_014203154.1
2. ATP maintenance requirement, EC 3.6.1.15, 3.6.1.3, 3.6.1.5
   ATP + H2O -> ADP + H+ + Phosphate  (cytosol)
   Genes: none (spontaneous)
Subsystem: Biomass and maintenance functions

1. NTRARz
   Nitrate + Reduced thioredoxin -> H2O + Nitrite + Oxidized thioredoxin  (cytosol)
   Genes: WP_014201510.1
Subsystem: Nitrite metabolism

1. Pyruvate dehydrogenase (lipoamide), EC 1.2.4.1
   H+ + Pyruvate + Lipoamide -> CO2 + S-Acetyldihydrolipoamide  (cytosol)
   Genes: WP_014200602.1
2. Pyruvate dehydrogenase (dihydrolipoamide) reversible, EC 2.3.1.12
   CoA + S-Acetyldihydrolipoamide <-> Acetyl-CoA + Dihydrolipoamide  (cytosol)
Subsystem: Gluconeogenesis

1. L-Phenylalanine,tetrahydrobiopterin:oxygen oxidoreductase (4-hydroxylating) Phenylalanine, tyrosine and tryptophan biosynthesis EC:1.14.16.1
   O2 + L-Phenylalanine + Tetrahydrobiopterin -> H2O + L-Tyrosine + 6,7-Dihydrobiopterin  (cytosol)
Subsystem: Homogentisate Pathway

1. PLCD
   H2O + Phosphatidyl 1D myo inositol -> 1,2-Diacyl-sn-glycerol (dihexadecanoyl, n-C16:0) + H+ + 1D-myo-Inositol 1-phosphate  (cytosol)
Subsystem: Fatty Acid Metabolism

1. Propionyl-CoA carboxylase, EC 6.4.1.3
   ATP + Bicarbonate + Propanoyl-CoA -> ADP + H+ + (S)-Methylmalonyl-CoA + Phosphate  (cytosol)
   Genes: WP_041627560.1 or (WP_014202717.1 and WP_041627560.1)
Subsystem: Propanoate metabolism

1. Polyphosphate kinase
   ATP + Diphosphate -> ADP + Inorganic triphosphate  (cytosol)
   Genes: WP_014201545.1 or WP_014202779.1
2. Polyphosphate kinase
   ATP + Phosphate -> ADP + Diphosphate  (cytosol)
   Genes: WP_014201545.1 or WP_014202779.1
Subsystem: Respiration

1. Peroxidase (multiple substrates), EC 1.11.1.7
   Hydrogen peroxide + Methanol -> Formaldehyde + 2 H2O  (cytosol)
   Genes: WP_014202027.1
Subsystem: Redox Metabolism

1. Pyridoxine oxidase, EC 1.4.3.5
   O2 + Pyridoxine -> Hydrogen peroxide + Pyridoxal  (cytosol)
   Genes: WP_014200997.1
Subsystem: Vitamin B6 metabolism

1. Pyridoxal oxidase, EC 1.4.3.5
   2 Hydrogen peroxide + Pyridoxamine -> 2 H2O + Ammonium + 0.5 O2 + Pyridoxal  (cytosol)
   Genes: WP_014200997.1
Subsystem: Pyridoxine Metabolism

1. Serine-pyruvate aminotransferase, EC 2.6.1.51
   Pyruvate + L-Serine <-> L-Alanine + Hydroxypyruvate  (cytosol)
Subsystem: Alanine, aspartate and glutamate metabolism

1. Hydrogen peroxide reductase (thioredoxin), EC 1.11.1.16
   Hydrogen peroxide + Reduced thioredoxin -> 2 H2O + Oxidized thioredoxin  (cytosol)
   Genes: (WP_014200822.1 and WP_014202141.1) or (WP_014202141.1 and WP_014203050.1) or (WP_014202141.1 and WP_014203482.1)
Subsystem: Cofactor and Prosthetic Group Metabolism

1. Thiaminase, EC 3.5.99.2
   H2O + Thiamin -> 4-Amino-5-hydroxymethyl-2-methylpyrimidine + 4-Methyl-5-(2-hydroxyethyl)-thiazole + H+  (cytosol)
Subsystem: Thiamine metabolism

1. UDP-N-acetyl-D-glucosamine 2-epimerase (Hydrolysis), EC 5.1.3.7
   H2O + UDP-N-acetyl-D-glucosamine -> N-Acetyl-D-mannosamine + H+ + UDP  (cytosol)
   Genes: WP_014201756.1
Subsystem: Aminosugar metabolism

1. Urease, EC 3.5.1.5
   2 H+ + H2O + Urea -> CO2 + 2 Ammonium  (cytosol)
Subsystem: UREA CYCLE